# Biosynthesis of siderophore group nonribosomal peptides - Marinomonas sp. MWYL1
KEGG pathway mmw01053
Organism: Marinomonas sp. MWYL1 (Prokaryotes > Bacteria > other Gammaproteobacteria > Marinomonas)
Derived from the reference map by orthology, which does not show that the pathway is active here.
Class: Metabolism > Metabolism of terpenoids and polyketides

Reactions
Chorismate <=> Isochorismate (R01717, EC 5.4.4.2). Catalysed by isochorismate synthase: Mmwyl1_1621.
Isochorismate => (2S,3S)-2,3-Dihydro-2,3-dihydroxybenzoate. Isochorismate + H2O <=> (2S,3S)-2,3-Dihydro-2,3-dihydroxybenzoate + Pyruvate (R03037, EC 3.3.2.1). Catalysed by bifunctional isochorismate lyase / aryl carrier protein: Mmwyl1_1623, Mmwyl1_1633.
(2S,3S)-2,3-Dihydro-2,3-dihydroxybenzoate => 2,3-Dihydroxybenzoate. (2S,3S)-2,3-Dihydro-2,3-dihydroxybenzoate + NAD+ <=> 2,3-Dihydroxybenzoate + NADH + H+ (R01505, EC 1.3.1.28). Catalysed by 2,3-dihydro-2,3-dihydroxybenzoate dehydrogenase: Mmwyl1_1624.
2,3-Dihydroxybenzoate => Enterochelin. 6 ATP + 3 2,3-Dihydroxybenzoate + 3 L-Serine <=> Enterochelin + 6 AMP + 6 Diphosphate (R07644, EC 6.3.2.14). Catalysed by bifunctional isochorismate lyase / aryl carrier protein: Mmwyl1_1623, Mmwyl1_1633; 2,3-dihydroxybenzoate---[aryl-carrier protein] ligase: Mmwyl1_1632; L-serine---[L-seryl-carrier protein] ligase: Mmwyl1_1617.

Compounds on the reference map, across all species
Citrate; 2,3-Dihydroxybenzoate; 3,4-Dihydroxybenzoate; Chorismate; Spermidine; Salicylate; Isochorismate; 3-Dehydroshikimate; (2S,3S)-2,3-Dihydro-2,3-dihydroxybenzoate; Enterochelin; Vibriobactin; Pyochelin; Yersiniabactin; Mycobactin S; Corynebactin; Myxochelin A; Myxochelin B; 3,4-Dihydroxybenzoyl-[aryl-carrier protein]; (3,4-Dihydroxybenzoyl)adenylate; N-Citryl-spermidine; N1-(3,4-Dihydroxybenzoyl)-N8-citryl spermidine; N8,N'8-Citryl-bis(spermidine); N1-(3,4-Dihydroxybenzoyl)-N8,N'8-citryl-bis(spermidine); Petrobactin

Related pathways
Phenylalanine, tyrosine and tryptophan biosynthesis
